Purine metabolism - Mycobacterium dioxanotrophicus
KEGG pathway mdx00230
Organism: Mycobacterium dioxanotrophicus (Prokaryotes > Bacteria > Actinomycetota > Mycobacterium)
The steps and any description are KEGG's general ones. This genome's genes are matched to them by orthology.
Class: Metabolism > Nucleotide metabolism

De novo purine biosynthesis, PRPP + glutamine => IMP (module M00048, complete in this genome):
1) 5-Phospho-alpha-D-ribose 1-diphosphate + L-Glutamine => 5-Phosphoribosylamine. 5-Phosphoribosylamine + Diphosphate + L-Glutamate <=> L-Glutamine + 5-Phospho-alpha-D-ribose 1-diphosphate + H2O (R01072, EC 2.4.2.14). Catalysed by amidophosphoribosyltransferase: BTO20_30570.
2) 5-Phosphoribosylamine => 5'-Phosphoribosylglycinamide. ATP + 5-Phosphoribosylamine + Glycine <=> ADP + Orthophosphate + 5'-Phosphoribosylglycinamide (R04144, EC 6.3.4.13). Catalysed by phosphoribosylamine---glycine ligase: BTO20_30760.
3) 5'-Phosphoribosylglycinamide => 5'-Phosphoribosyl-N-formylglycinamide. 10-Formyltetrahydrofolate + 5'-Phosphoribosylglycinamide <=> Tetrahydrofolate + 5'-Phosphoribosyl-N-formylglycinamide (R04325, EC 2.1.2.2). Catalysed by phosphoribosylglycinamide formyltransferase 1: BTO20_28890. Alternatively: Formate + ATP + 5'-Phosphoribosylglycinamide <=> ADP + Orthophosphate + 5'-Phosphoribosyl-N-formylglycinamide (R06974, EC 6.3.1.21). Catalysed by phosphoribosylglycinamide formyltransferase 2: BTO20_32165.
4) 5'-Phosphoribosyl-N-formylglycinamide => 2-(Formamido)-N1-(5'-phosphoribosyl)acetamidine. ATP + 5'-Phosphoribosyl-N-formylglycinamide + L-Glutamine + H2O <=> ADP + Orthophosphate + 2-(Formamido)-N1-(5'-phosphoribosyl)acetamidine + L-Glutamate (R04463, EC 6.3.5.3). Catalysed by phosphoribosylformylglycinamidine synthase subunit PurS: BTO20_30670; phosphoribosylformylglycinamidine synthase subunit PurQ / glutaminase: BTO20_30665; phosphoribosylformylglycinamidine synthase subunit PurL: BTO20_30610.
5) 2-(Formamido)-N1-(5'-phosphoribosyl)acetamidine => Aminoimidazole ribotide. ATP + 2-(Formamido)-N1-(5'-phosphoribosyl)acetamidine <=> ADP + Orthophosphate + Aminoimidazole ribotide (R04208, EC 6.3.3.1). Catalysed by phosphoribosylformylglycinamidine cyclo-ligase: BTO20_30565.
6) Aminoimidazole ribotide => 5-Carboxyamino-1-(5-phospho-D-ribosyl)imidazole. ATP + Aminoimidazole ribotide + HCO3- <=> ADP + Orthophosphate + 5-Carboxyamino-1-(5-phospho-D-ribosyl)imidazole (R07404, EC 6.3.4.18). Catalysed by 5-(carboxyamino)imidazole ribonucleotide synthase: BTO20_26095.
7) 5-Carboxyamino-1-(5-phospho-D-ribosyl)imidazole <=> 1-(5-Phospho-D-ribosyl)-5-amino-4-imidazolecarboxylate (R07405, EC 5.4.99.18). Catalysed by 5-(carboxyamino)imidazole ribonucleotide mutase: BTO20_26090.
8) 1-(5-Phospho-D-ribosyl)-5-amino-4-imidazolecarboxylate <=> 1-(5'-Phosphoribosyl)-5-amino-4-(N-succinocarboxamide)-imidazole. ATP + 1-(5-Phospho-D-ribosyl)-5-amino-4-imidazolecarboxylate + L-Aspartate <=> ADP + Orthophosphate + 1-(5'-Phosphoribosyl)-5-amino-4-(N-succinocarboxamide)-imidazole (R04591, EC 6.3.2.6). Catalysed by phosphoribosylaminoimidazole-succinocarboxamide synthase: BTO20_30715.
9) 1-(5'-Phosphoribosyl)-5-amino-4-(N-succinocarboxamide)-imidazole <=> 1-(5'-Phosphoribosyl)-5-amino-4-imidazolecarboxamide. 1-(5'-Phosphoribosyl)-5-amino-4-(N-succinocarboxamide)-imidazole <=> Fumarate + 1-(5'-Phosphoribosyl)-5-amino-4-imidazolecarboxamide (R04559, EC 4.3.2.2). Catalysed by adenylosuccinate lyase: BTO20_30740.
10) 1-(5'-Phosphoribosyl)-5-amino-4-imidazolecarboxamide => 1-(5'-Phosphoribosyl)-5-formamido-4-imidazolecarboxamide. 10-Formyltetrahydrofolate + 1-(5'-Phosphoribosyl)-5-amino-4-imidazolecarboxamide <=> Tetrahydrofolate + 1-(5'-Phosphoribosyl)-5-formamido-4-imidazolecarboxamide (R04560, EC 2.1.2.3). Catalysed by phosphoribosylaminoimidazolecarboxamide formyltransferase / IMP cyclohydrolase: BTO20_28885.
11) 1-(5'-Phosphoribosyl)-5-formamido-4-imidazolecarboxamide <=> IMP. IMP + H2O <=> 1-(5'-Phosphoribosyl)-5-formamido-4-imidazolecarboxamide (R01127, EC 3.5.4.10). Catalysed by phosphoribosylaminoimidazolecarboxamide formyltransferase / IMP cyclohydrolase: BTO20_28885.

Guanine ribonucleotide biosynthesis, IMP => GDP,GTP (module M00050, complete in this genome):
1) IMP => Xanthosine 5'-phosphate. IMP + NAD+ + H2O <=> Xanthosine 5'-phosphate + NADH + H+ (R01130, EC 1.1.1.205). Catalysed by IMP dehydrogenase: BTO20_27435, BTO20_27440.
2) Xanthosine 5'-phosphate => GMP. ATP + Xanthosine 5'-phosphate + Ammonia <=> AMP + Diphosphate + GMP (R01230, EC 6.3.5.2). Catalysed by GMP synthase (glutamine-hydrolysing): BTO20_27315. Alternatively: ATP + Xanthosine 5'-phosphate + L-Glutamine + H2O <=> AMP + Diphosphate + GMP + L-Glutamate (R01231, EC 6.3.5.2). Catalysed by GMP synthase (glutamine-hydrolysing): BTO20_27315.
3) GMP <=> GDP. ATP + GMP <=> ADP + GDP (R00332, EC 2.7.4.8). Catalysed by guanylate kinase: BTO20_18735.
4) GDP <=> GTP. ATP + GDP <=> ADP + GTP (R00330, EC 2.7.4.6). Catalysed by nucleoside-diphosphate kinase: BTO20_11945.

Adenine ribonucleotide biosynthesis, IMP => ADP,ATP (module M00049, complete in this genome):
1) IMP => N6-(1,2-Dicarboxyethyl)-AMP. GTP + IMP + L-Aspartate <=> GDP + Orthophosphate + N6-(1,2-Dicarboxyethyl)-AMP (R01135, EC 6.3.4.4). Catalysed by adenylosuccinate synthase: BTO20_32205.
2) N6-(1,2-Dicarboxyethyl)-AMP => AMP. N6-(1,2-Dicarboxyethyl)-AMP <=> Fumarate + AMP (R01083, EC 4.3.2.2). Catalysed by adenylosuccinate lyase: BTO20_30740.
3) AMP <=> ADP. ATP + AMP <=> 2 ADP (R00127, EC 2.7.4.3). Catalysed by adenylate kinase: BTO20_28170.
4) ADP <=> ATP. ATP + NDP <=> ADP + Nucleoside triphosphate (R00331, EC 2.7.4.6). Catalysed by nucleoside-diphosphate kinase: BTO20_11945.

Deoxyribonucleotide biosynthesis, ADP/GDP/CDP/UDP => dATP/dGTP/dCTP/dUTP (module M00053, complete in this genome):
1) ADP => dADP. dADP + Thioredoxin disulfide + H2O <=> Thioredoxin + ADP (R02017, EC 1.17.4.1). Catalysed by ribonucleoside-diphosphate reductase alpha chain: BTO20_23915; ribonucleoside-diphosphate reductase beta chain: BTO20_23845, BTO20_34720.
2) dADP <=> dATP. ATP + dADP <=> ADP + dATP (R01137, EC 2.7.4.6). Catalysed by nucleoside-diphosphate kinase: BTO20_11945.
3) New starting compound: GDP => dGDP. dGDP + Thioredoxin disulfide + H2O <=> GDP + Thioredoxin (R02019, EC 1.17.4.1). Catalysed by ribonucleoside-diphosphate reductase alpha chain: BTO20_23915; ribonucleoside-diphosphate reductase beta chain: BTO20_23845, BTO20_34720.
4) dGDP <=> dGTP. ATP + dGDP <=> ADP + dGTP (R01857, EC 2.7.4.6). Catalysed by nucleoside-diphosphate kinase: BTO20_11945.
5) New starting compound: CDP => dCDP. dCDP + Thioredoxin disulfide + H2O <=> Thioredoxin + CDP (R02024, EC 1.17.4.1). Catalysed by ribonucleoside-diphosphate reductase alpha chain: BTO20_23915; ribonucleoside-diphosphate reductase beta chain: BTO20_23845, BTO20_34720.
6) dCDP => dCTP. ATP + dCDP <=> ADP + dCTP (R02326, EC 2.7.4.6). Catalysed by nucleoside-diphosphate kinase: BTO20_11945.
7) New starting compound: UDP => dUDP. dUDP + Thioredoxin disulfide + H2O <=> Thioredoxin + UDP (R02018, EC 1.17.4.1). Catalysed by ribonucleoside-diphosphate reductase alpha chain: BTO20_23915; ribonucleoside-diphosphate reductase beta chain: BTO20_23845, BTO20_34720.
8) dUDP => dUTP. ATP + dUDP <=> ADP + dUTP (R02331, EC 2.7.4.6). Catalysed by nucleoside-diphosphate kinase: BTO20_11945.

Purine degradation, xanthine => urea (module M00546, partly present):
1) Xanthine => Urate. Reaction R02103 or R02107. No gene is listed for this step.
2) Urate => 5-Hydroxyisourate. Urate + Oxygen + H2O <=> 5-Hydroxyisourate + Hydrogen peroxide (R02106, EC 1.7.3.3). Catalysed by urate oxidase: BTO20_17345.
3) 5-Hydroxyisourate => 5-Hydroxy-2-oxo-4-ureido-2,5-dihydro-1H-imidazole-5-carboxylate. 5-Hydroxyisourate + H2O <=> 5-Hydroxy-2-oxo-4-ureido-2,5-dihydro-1H-imidazole-5-carboxylate (R06601, EC 3.5.2.17). Catalysed by 5-hydroxyisourate hydrolase: BTO20_17350.
4) 5-Hydroxy-2-oxo-4-ureido-2,5-dihydro-1H-imidazole-5-carboxylate => (S)-Allantoin. 5-Hydroxy-2-oxo-4-ureido-2,5-dihydro-1H-imidazole-5-carboxylate <=> (S)-Allantoin + CO2 (R06604, EC 4.1.1.97). Catalysed by 2-oxo-4-hydroxy-4-carboxy-5-ureidoimidazoline decarboxylase: BTO20_17355, BTO20_04030.
5) (S)-Allantoin <=> Allantoate. (S)-Allantoin + H2O <=> Allantoate (R02425, EC 3.5.2.5). Catalysed by allantoinase: BTO20_17360.
6) Allantoate <=> Urea. Allantoate + H2O <=> (S)-Ureidoglycolate + Urea (R02422, EC 3.5.3.4). Catalysed by allantoicase: BTO20_17365.

Adenine ribonucleotide degradation, AMP => Urate (module M00958, partly present):
1) AMP => IMP. Reaction R00181. No gene is listed for this step.
2) IMP => Inosine. IMP + H2O <=> Inosine + Orthophosphate (R01126, EC 3.1.3.5). Catalysed by 5'-nucleotidase: BTO20_23100; 5'/3'-nucleotidase: BTO20_03515.
3) From the substrate of step 1: AMP => Adenosine. AMP + H2O <=> Adenosine + Orthophosphate (R00183, EC 3.1.3.5). Catalysed by 5'-nucleotidase: BTO20_23100; 5'/3'-nucleotidase: BTO20_03515.
4) Adenosine => Inosine. Adenosine + H2O <=> Inosine + Ammonia (R01560, EC 3.5.4.4). Catalysed by adenosine deaminase: BTO20_26910; purine-nucleoside/S-methyl-5'-thioadenosine phosphorylase / adenosine deaminase: BTO20_13645.
5) Inosine <=> Hypoxanthine. Inosine + Orthophosphate <=> Hypoxanthine + alpha-D-Ribose 1-phosphate (R01863, EC 2.4.2.1). Catalysed by purine-nucleoside phosphorylase: BTO20_26820; purine-nucleoside/S-methyl-5'-thioadenosine phosphorylase / adenosine deaminase: BTO20_13645.
6) Hypoxanthine => Xanthine. Reaction R01768 or R01769. No gene is listed for this step.
7) Xanthine => Urate. Reaction R02103 or R02107. No gene is listed for this step.

Guanine ribonucleotide degradation, GMP => Urate (module M00959, partly present):
1) GMP => Guanosine. GMP + H2O <=> Guanosine + Orthophosphate (R01227, EC 3.1.3.5). Catalysed by 5'-nucleotidase: BTO20_23100; 5'/3'-nucleotidase: BTO20_03515.
2) Guanosine <=> Guanine. Guanosine + Orthophosphate <=> Guanine + alpha-D-Ribose 1-phosphate (R02147, EC 2.4.2.1). Catalysed by purine-nucleoside phosphorylase: BTO20_26820; purine-nucleoside/S-methyl-5'-thioadenosine phosphorylase / adenosine deaminase: BTO20_13645.
3) Guanine => Xanthine. Reaction R01676. No gene is listed for this step.
4) Xanthine => Urate. Reaction R02103 or R02107. No gene is listed for this step.

Further reactions:
- D-Ribose 5-phosphate => 5-Phospho-alpha-D-ribose 1-diphosphate. ATP + D-Ribose 5-phosphate <=> AMP + 5-Phospho-alpha-D-ribose 1-diphosphate (R01049, EC 2.7.6.1). Catalysed by ribose-phosphate pyrophosphokinase: BTO20_07625.
- 1-(5'-Phosphoribosyl)-5-amino-4-imidazolecarboxamide <=> 5-Amino-4-imidazolecarboxyamide. 1-(5'-Phosphoribosyl)-5-amino-4-imidazolecarboxamide + Diphosphate <=> 5-Amino-4-imidazolecarboxyamide + 5-Phospho-alpha-D-ribose 1-diphosphate (R04378, EC 2.4.2.7). Catalysed by adenine phosphoribosyltransferase: BTO20_19230.
- Hypoxanthine => IMP. IMP + Diphosphate <=> Hypoxanthine + 5-Phospho-alpha-D-ribose 1-diphosphate (R01132, EC 2.4.2.8). Catalysed by hypoxanthine phosphoribosyltransferase: BTO20_04055.
- Adenine <=> Deoxyadenosine. Deoxyadenosine + Orthophosphate <=> Adenine + 2-Deoxy-D-ribose 1-phosphate (R02557, EC 2.4.2.1). Catalysed by purine-nucleoside phosphorylase: BTO20_26820.
- dAMP <=> dADP. ATP + dAMP <=> ADP + dADP (R01547, EC 2.7.4.3). Catalysed by adenylate kinase: BTO20_28170.
- dAMP <=> Deoxyadenosine. dAMP + H2O <=> Deoxyadenosine + Orthophosphate (R02088, EC 3.1.3.5). Catalysed by 5'-nucleotidase: BTO20_23100; 5'/3'-nucleotidase: BTO20_03515.
- Deoxyadenosine => Deoxyinosine. Deoxyadenosine + H2O <=> Deoxyinosine + Ammonia (R02556, EC 3.5.4.4). Catalysed by adenosine deaminase: BTO20_26910.
- Deoxyinosine <=> Hypoxanthine. Deoxyinosine + Orthophosphate <=> Hypoxanthine + 2-Deoxy-D-ribose 1-phosphate (R02748, EC 2.4.2.1). Catalysed by purine-nucleoside phosphorylase: BTO20_26820.
- AMP <=> Adenine. AMP + Diphosphate <=> Adenine + 5-Phospho-alpha-D-ribose 1-diphosphate (R00190, EC 2.4.2.7). Catalysed by adenine phosphoribosyltransferase: BTO20_19230.
- Inosine => Hypoxanthine. Inosine + H2O <=> Hypoxanthine + D-Ribose (R01770, EC 3.2.2.1). Catalysed by purine nucleosidase: BTO20_27260.
- Adenosine <=> AMP. ATP + Adenosine <=> ADP + AMP (R00185, EC 2.7.1.20). Catalysed by adenosine kinase: BTO20_13410.
- Adenosine => Adenine. Adenosine + H2O <=> Adenine + D-Ribose (R01245, EC 3.2.2.1). Catalysed by purine nucleosidase: BTO20_27260.
- Adenosine <=> Adenine. Adenosine + Orthophosphate <=> Adenine + alpha-D-Ribose 1-phosphate (R01561, EC 2.4.2.1). Catalysed by purine-nucleoside phosphorylase: BTO20_26820; purine-nucleoside/S-methyl-5'-thioadenosine phosphorylase / adenosine deaminase: BTO20_13645.
- Xanthine => Xanthosine 5'-phosphate. Xanthosine 5'-phosphate + Diphosphate <=> Xanthine + 5-Phospho-alpha-D-ribose 1-diphosphate (R02142, EC 2.4.2.8). Catalysed by hypoxanthine phosphoribosyltransferase: BTO20_04055.
- Xanthosine 5'-phosphate => Xanthosine. Xanthosine 5'-phosphate + H2O <=> Xanthosine + Orthophosphate (R02719, EC 3.1.3.5). Catalysed by 5'-nucleotidase: BTO20_23100; 5'/3'-nucleotidase: BTO20_03515.
- Xanthosine => Xanthine. Xanthosine + H2O <=> Xanthine + D-Ribose (R02143, EC 3.2.2.1). Catalysed by purine nucleosidase: BTO20_27260.
- Xanthosine <=> Xanthine. Xanthosine + Orthophosphate <=> Xanthine + alpha-D-Ribose 1-phosphate (R02297, EC 2.4.2.1). Catalysed by purine-nucleoside phosphorylase: BTO20_26820.
- (S)-Allantoin <=> (R)(-)-Allantoin (R03925, EC 5.1.99.3). Catalysed by allantoin racemase: BTO20_17400.
- Urea => HCO3- + Ammonia. Urea + 2 H2O <=> HCO3- + 2 Ammonia (R13420, EC 3.5.1.5). Catalysed by urease subunit alpha: BTO20_15570, BTO20_16915; urease subunit beta: BTO20_15565; urease subunit gamma: BTO20_15560; urease subunit gamma/beta: BTO20_16920.
- Oxamate => Oxalate + Ammonia. Oxamate + H2O <=> Oxalate + Ammonia (R11617, EC 3.5.1.126). Catalysed by oxamate amidohydrolase: BTO20_30400.
- ADP => P1,P4-Bis(5'-adenosyl)tetraphosphate. ADP + ATP <=> Orthophosphate + P1,P4-Bis(5'-adenosyl)tetraphosphate (R00126, EC 2.7.7.53). Catalysed by ATP adenylyltransferase: BTO20_19350.
- ATP => AMP. ATP + H2O <=> AMP + Diphosphate (R00087, EC 3.6.1.9). Catalysed by nucleoside triphosphate diphosphatase: BTO20_07655.
- ATP => 3',5'-Cyclic AMP. ATP <=> 3',5'-Cyclic AMP + Diphosphate (R00089, EC 4.6.1.1). Catalysed by adenylate cyclase: BTO20_03840, BTO20_17690, BTO20_09395, BTO20_12865, BTO20_27520, BTO20_32415, BTO20_10460.
- GMP => IMP. IMP + Ammonia + NADP+ <=> GMP + NADPH + H+ (R01134, EC 1.7.1.7). Catalysed by GMP reductase: BTO20_15530.
- Guanosine => Guanine. Guanosine + H2O <=> Guanine + D-Ribose (R01677, EC 3.2.2.1). Catalysed by purine nucleosidase: BTO20_27260.
- Guanine => GMP. GMP + Diphosphate <=> Guanine + 5-Phospho-alpha-D-ribose 1-diphosphate (R01229, EC 2.4.2.8). Catalysed by hypoxanthine phosphoribosyltransferase: BTO20_04055.
- dGTP => dGMP. dGTP + H2O <=> dGMP + Diphosphate (R01855, EC 3.6.1.-). Catalysed by XTP/dITP diphosphohydrolase: BTO20_10050.
- dGMP <=> Deoxyguanosine. dGMP + H2O <=> Deoxyguanosine + Orthophosphate (R01968, EC 3.1.3.5). Catalysed by 5'-nucleotidase: BTO20_23100; 5'/3'-nucleotidase: BTO20_03515.
- dGMP <=> dGDP. ATP + dGMP <=> ADP + dGDP (R02090, EC 2.7.4.8). Catalysed by guanylate kinase: BTO20_18735.
- N6-Succino-2-amino-2'-deoxyadenylate => dZMP. N6-Succino-2-amino-2'-deoxyadenylate <=> dZMP + Fumarate (R12851, EC 4.3.2.2). Catalysed by adenylosuccinate lyase: BTO20_30740.
- dZMP => dZDP. dZMP + ATP <=> dZDP + ADP (R12852, EC 2.7.4.8). Catalysed by guanylate kinase: BTO20_18735.
- dZDP => dZTP. dZDP + ATP <=> dZTP + ADP (R12853, EC 2.7.4.6). Catalysed by nucleoside-diphosphate kinase: BTO20_11945.
- Deoxyguanosine <=> Guanine. Deoxyguanosine + Orthophosphate <=> Guanine + 2-Deoxy-D-ribose 1-phosphate (R01969, EC 2.4.2.1). Catalysed by purine-nucleoside phosphorylase: BTO20_26820.
- dGTP => Deoxyguanosine. dGTP + H2O <=> Deoxyguanosine + Triphosphate (R01856, EC 3.1.5.1). Catalysed by dGTPase: BTO20_12495.
- GTP => GMP. GTP + H2O <=> GMP + Diphosphate (R00426, EC 3.6.1.9). Catalysed by nucleoside triphosphate diphosphatase: BTO20_07655.
- GTP => Guanosine 3'-diphosphate 5'-triphosphate. ATP + GTP <=> AMP + Guanosine 3'-diphosphate 5'-triphosphate (R00429, EC 2.7.6.5). Catalysed by GTP diphosphokinase / guanosine-3',5'-bis(diphosphate) 3'-diphosphatase: BTO20_19225.
- Guanosine 3'-diphosphate 5'-triphosphate <=> Guanosine 3',5'-bis(diphosphate). Guanosine 3'-diphosphate 5'-triphosphate + H2O <=> Guanosine 3',5'-bis(diphosphate) + Orthophosphate (R03409, EC 3.6.1.11, 3.6.1.40). Catalysed by exopolyphosphatase / guanosine-5'-triphosphate,3'-diphosphate pyrophosphatase: BTO20_07720, BTO20_05015.
- Guanosine 3',5'-bis(diphosphate) <=> GDP. Guanosine 3',5'-bis(diphosphate) + H2O <=> GDP + Diphosphate (R00336, EC 3.1.7.2). Catalysed by GTP diphosphokinase / guanosine-3',5'-bis(diphosphate) 3'-diphosphatase: BTO20_19225.
- GTP => 3',5'-Cyclic GMP. GTP <=> 3',5'-Cyclic GMP + Diphosphate (R00434, EC 4.6.1.1). Catalysed by adenylate cyclase: BTO20_03840, BTO20_17690, BTO20_09395, BTO20_12865, BTO20_27520, BTO20_32415, BTO20_10460.
- IDP <=> ITP. ATP + IDP <=> ADP + ITP (R00722, EC 2.7.4.6). Catalysed by nucleoside-diphosphate kinase: BTO20_11945.
- ITP => IMP. ITP + H2O <=> IMP + Diphosphate (R00720, EC 3.6.1.66). Catalysed by XTP/dITP diphosphohydrolase: BTO20_10050; nucleoside triphosphate diphosphatase: BTO20_07655.
- alpha-D-Ribose 1-phosphate <=> D-Ribose 5-phosphate (R01057, EC 5.4.2.2). Catalysed by phosphoglucomutase: BTO20_24555.
- XTP => Xanthosine 5'-phosphate. XTP + H2O <=> Xanthosine 5'-phosphate + Diphosphate (R02720, EC 3.6.1.66). Catalysed by XTP/dITP diphosphohydrolase: BTO20_10050.
- dIDP <=> dITP. ATP + dIDP <=> ADP + dITP (R03530, EC 2.7.4.6). Catalysed by nucleoside-diphosphate kinase: BTO20_11945.
- dITP => 2'-Deoxyinosine 5'-phosphate. dITP + H2O <=> 2'-Deoxyinosine 5'-phosphate + Diphosphate (R03531, EC 3.6.1.66). Catalysed by XTP/dITP diphosphohydrolase: BTO20_10050.
- 3'-AMP => Adenosine. 3'-AMP + H2O <=> Adenosine + Orthophosphate (R01562, EC 3.1.3.6). Catalysed by 5'/3'-nucleotidase: BTO20_03515.
- Guanosine 3'-phosphate => Guanosine. Guanosine 3'-phosphate + H2O <=> Guanosine + Orthophosphate (R02148, EC 3.1.3.6). Catalysed by 5'/3'-nucleotidase: BTO20_03515.
- Sulfate => Adenylyl sulfate. ATP + Sulfate <=> Diphosphate + Adenylyl sulfate (R00529, EC 2.7.7.4). Catalysed by bifunctional enzyme CysN/CysC: BTO20_32995, BTO20_09590; sulfate adenylyltransferase subunit 2: BTO20_32990, BTO20_09585.
- Adenylyl sulfate => 3'-Phosphoadenylyl sulfate. ATP + Adenylyl sulfate <=> ADP + 3'-Phosphoadenylyl sulfate (R00509, EC 2.7.1.25). Catalysed by bifunctional enzyme CysN/CysC: BTO20_32995, BTO20_09590.
- Adenylyl sulfate => P1,P4-Bis(5'-adenosyl)tetraphosphate. Adenylyl sulfate + ATP <=> Sulfate + P1,P4-Bis(5'-adenosyl)tetraphosphate (R01618, EC 2.7.7.53). Catalysed by ATP adenylyltransferase: BTO20_19350.

Modules complete in this genome:
- De novo purine biosynthesis, PRPP + glutamine => IMP (M00048)
- Adenine ribonucleotide biosynthesis, IMP => ADP,ATP (M00049)
- Guanine ribonucleotide biosynthesis, IMP => GDP,GTP (M00050)
- Deoxyribonucleotide biosynthesis, ADP/GDP/CDP/UDP => dATP/dGTP/dCTP/dUTP (M00053)
- PRPP biosynthesis, ribose-5P => PRPP (M00005)
